L-arginine biosynthesis in Gordonia sputi NBRC 100414

Class: Amino-acid biosynthesis. Proteins placed by automatic annotation (unreviewed entries).

Sub-pathway: N(2)-acetyl-L-ornithine from L-glutamate
Step 1 of 4: amino-acid N-acetyltransferase (EC 2.3.1.1); glutamate N-acetyltransferase (EC 2.3.1.35). Genes: argJ (GOSPT_130_00100, H5U6S6)
  L-glutamate + acetyl-CoA = N-acetyl-L-glutamate + CoA + H(+) [RHEA:24292]
  N(2)-acetyl-L-ornithine + L-glutamate = N-acetyl-L-glutamate + L-ornithine [RHEA:15349]
Step 2 of 4: acetylglutamate kinase (EC 2.7.2.8). Genes: argB (GOSPT_130_00090, H5U6S5)
  N-acetyl-L-glutamate + ATP = N-acetyl-L-glutamyl 5-phosphate + ADP [RHEA:14629]
Step 3 of 4: N-acetyl-gamma-glutamyl-phosphate reductase (EC 1.2.1.38). Genes: argC (GOSPT_130_00110, H5U6S7)
  N-acetyl-L-glutamate 5-semialdehyde + phosphate + NADP(+) = N-acetyl-L-glutamyl 5-phosphate + NADPH + H(+) [RHEA:21588]
Step 4 of 4: acetylornithine transaminase (EC 2.6.1.11). Genes: argD (GOSPT_130_00080, H5U6S4)
  N(2)-acetyl-L-ornithine + 2-oxoglutarate = N-acetyl-L-glutamate 5-semialdehyde + L-glutamate [RHEA:18049]

Sub-pathway: carbamoyl phosphate from bicarbonate
Step 1 of 1: carbamoyl-phosphate synthase (glutamine-hydrolyzing) (EC 6.3.5.5). Genes: carA (GOSPT_022_00460, H5TW44)
  hydrogencarbonate + L-glutamine + 2 ATP + H2O = carbamoyl phosphate + L-glutamate + 2 ADP + phosphate + 2 H(+) [RHEA:18633]
  L-glutamine + H2O = L-glutamate + NH4(+) [RHEA:15889]
Step 1 of 1: carbamoyl-phosphate synthase (glutamine-hydrolyzing) (EC 6.3.5.5); carbamoyl-phosphate synthase (ammonia) (EC 6.3.4.16). Genes: carB (GOSPT_022_00470, H5TW45)
  hydrogencarbonate + L-glutamine + 2 ATP + H2O = carbamoyl phosphate + L-glutamate + 2 ADP + phosphate + 2 H(+) [RHEA:18633]
  hydrogencarbonate + NH4(+) + 2 ATP = carbamoyl phosphate + 2 ADP + phosphate + 2 H(+) [RHEA:18029]

Sub-pathway: L-arginine from L-ornithine and carbamoyl phosphate
Step 2 of 3: argininosuccinate synthase (EC 6.3.4.5). Genes: argG (GOSPT_130_00050, H5U6S1)
  L-citrulline + L-aspartate + ATP = 2-(N(omega)-L-arginino)succinate + AMP + diphosphate + H(+) [RHEA:10932]
Step 3 of 3: argininosuccinate lyase (EC 4.3.2.1). Genes: argH (GOSPT_130_00040, H5U6S0)
  2-(N(omega)-L-arginino)succinate = fumarate + L-arginine [RHEA:24020]

Not placed at a step:
Other members. Genes: argR (GOSPT_130_00060, H5U6S2)
